Gut microbiome atlas model msp_0749: Drug metabolism - other enzymes
Organism: unclassified Sutterella (metagenomic species pangenome msp_0749)
11 reactions.
The model file names no subsystems; reactions are grouped by the subsystem or pathway that their identifiers have in BiGG, VMH, KEGG or MetaCyc, so a group may be only a fragment of its pathway.

1. 5,6-dihydro-5-fluorouracil amidohydrolase, EC 3.5.2.2
   H2O + 5-Fluorodihydrouracil => H+ + 2-Fluoro-3-ureidopropionic acid  (cytosol)

2. 5-fluorouridine monophosphate:diphosphate, EC 2.4.2.10
   PRPP + 5-FU => PPi + 5-Fluorouridine monophosphate  (cytosol)

3. ATP:5-fluorodeoxyuridine 5'-phosphotransferase, EC 2.7.1.21
   ATP + Floxuridine => ADP + 5-Fluorodeoxyuridine monophosphate  (cytosol)

4. 6-thioinosine 5'-monophosphate:diphosphate, EC 2.4.2.8
   PRPP + Mercaptopurine <=> PPi + 6-Thioinosine 5'-monophosphate  (cytosol)

5. 6-thioinosine 5'-monophosphate:NAD+ oxidoreductase, EC 1.1.1.205
   H2O + NAD + 6-Thioinosine 5'-monophosphate <=> NADH + H+ + 6-Thioxanthine 5'-monophosphate  (cytosol)

6. 6-methylthiopurine 5'-monophosphate ribonucleotide:diphosphate, EC 2.4.2.8
   PRPP + 6-Methylmercaptopurine => PPi + 6-Methylthioinosine-5'-monophosphate  (cytosol)

7. 6-thioguanosine monophosphate:diphosphate, EC 2.4.2.8
   PRPP + Thioguanine <=> PPi + 6-Thioguanosine monophosphate  (cytosol)

8. 6-thioxanthine 5'-monophosphate:L-glutamine amido-ligase, EC 6.3.5.2
   PPi + AMP + L-Glutamate + H+ + 6-Thioguanosine monophosphate => H2O + ATP + L-Glutamine + 6-Thioxanthine 5'-monophosphate  (cytosol)

9. capecitabine hydrolase, EC 3.1.1.1
   H2O + Capecitabine => CO2 + 5'-Deoxy-5-fluorocytidine + 1-Pentanol  (cytosol)

10. rxn12028, EC 3.1.1.1
   H2O + Irinotecan => H+ + SN-38 + 1,4'-Bipiperidine-1'-carboxylic acid  (cytosol)

11. rxn12030, EC 3.1.1.1
   H2O + NPC => H+ + SN-38 + 4-Amino-1-piperidinecarboxylic acid  (cytosol)